One subsystem of AGORA2 Dorea longicatena ERR1022428, a genome-scale metabolic model of Dorea longicatena ERR1022428, version 2.01: 4 reactions and 3 genes.

- Acetyl-CoA + L-glutamate -> N-acetyl-L-glutamate(2-) + CoA + H+ in the cytosol. N-acetylglutamate synthase (EC 2.3.1.1), encoded by ERR1022428.contigs.RAST.CDS.45.
- 2-acetamido-5-oxopentanoate + NADP+ + phosphate <-> N-acetyl-L-gamma-glutamyl phosphate(3-) + H+ + NADPH in the cytosol. N-acetyl-g-glutamyl-phosphate reductase (EC 1.2.1.38), encoded by ERR1022428.contigs.RAST.CDS.47.
- L-Glutamate 5-semialdehyde -> 1-Pyrroline-5-carboxylate + H2O + H+ in the cytosol. L-Glutamate 5-Semialdehyde Dehydratase (Spontaneous), no gene assigned.
- Carbamoyl phosphate + Ornithine <-> L-citrulline + H+ + phosphate in the cytosol. ornithine carbamoyltransferase (EC 2.1.3.3), encoded by ERR1022428.contigs.RAST.CDS.2373.

Subsystem: Urea cycle